Fatty acid biosynthesis in Planotetraspora silvatica

Class: Lipid metabolism. Proteins placed by automatic annotation (unreviewed entries).

Member: beta-ketoacyl-[acyl-carrier-protein] synthase III (EC 2.3.1.180). Genes: fabH4 (Psi02_42020, A0A8J3XSX3)
  malonyl-[ACP] + acetyl-CoA + H(+) = 3-oxobutanoyl-[ACP] + CO2 + CoA [RHEA:12080]
Member: beta-ketoacyl-[acyl-carrier-protein] synthase I (EC 2.3.1.41); beta-ketoacyl-[acyl-carrier-protein] synthase II (EC 2.3.1.179). Genes: Psi02_42000 (A0A8J3UQR9)
  a fatty acyl-[ACP] + malonyl-[ACP] + H(+) = a 3-oxoacyl-[ACP] + holo-[ACP] + CO2 [RHEA:22836]
  (9Z)-hexadecenoyl-[ACP] + malonyl-[ACP] + H(+) = 3-oxo-(11Z)-octadecenoyl-[ACP] + holo-[ACP] + CO2 [RHEA:55040]
Other members. Genes: acpP (Psi02_42010, A0A8J3UMJ5)
